Fatty Acid Metabolism in Corynebacterium appendicis CIP 107643 DSM 44531
Subsystem of EMBL GEMs Corynebacterium appendicis CIP 107643 DSM 44531, a genome-scale metabolic model of Corynebacterium appendicis CIP 107643 DSM 44531. It holds 4 reactions.
The model file names no subsystems; reactions are grouped by the subsystem or pathway that their identifiers have in BiGG, VMH, KEGG or MetaCyc, so a group may be only a fragment of its pathway.

1. Palmitoyl CoA desaturase  n C160CoA   n C161CoA, EC 1.14.19.1
   H+ + NADPH + O2 + Palmitoyl-CoA (n-C16:0CoA) => 2 H2O + Hexadecenoyl-CoA (n-C16:1CoA) + NADP+  (cytosol)

2. Fatty acid oxidation (n-C16:0)
   ATP + 8 CoA + 7 FAD + 7 H2O + Hexadecanoate (n-C16:0) + 7 NAD+ => 8 Acetyl-CoA + AMP + 7 FADH2 + 7 H+ + 7 NADH + Diphosphate  (cytosol)

3. FAS200
   3 H+ + Malonyl-CoA + 2 NADPH + Octadecanoate (n-C18:0) => CO2 + CoA + H2O + 2 NADP+ + Arachidic acid  (cytosol)

4. PLCD
   H2O + Phosphatidyl 1D myo inositol => 1,2-Diacyl-sn-glycerol (dihexadecanoyl, n-C16:0) + H+ + 1D-myo-Inositol 1-phosphate  (cytosol)